Cytoskeleton in muscle cells - Methanosalsum zhilinae
KEGG pathway mzh04820
Organism: Methanosalsum zhilinae (Prokaryotes > Archaea > Methanobacteriota > Methanosalsum)
The steps and any description are KEGG's general ones. This genome's genes are matched to them by orthology.
Class: Cellular Processes > Cell motility

Genes
Mzhil_1847: ATPase, P-type (transporting), HAD superfamily, subfamily IC [K01539; EC 7.2.2.13]
Mzhil_0400: enolase [K01689; EC 4.2.1.11]
